Pathway: Inositol phosphate metabolism - Novosphingobium decolorationis
KEGG pathway ndr00562
Organism: Novosphingobium decolorationis (Prokaryotes > Bacteria > Alphaproteobacteria > Novosphingobium)
Derived from the reference map by orthology, which does not show that the pathway is active here.
Only part of this genome's gene assignments is listed here.
Class: Metabolism > Carbohydrate metabolism

Reactions
- 1D-myo-Inositol 3-phosphate => myo-Inositol. 1D-myo-Inositol 3-phosphate + H2O <=> myo-Inositol + Orthophosphate (R01187, EC 3.1.3.25). Catalysed by myo-inositol-1(or 4)-monophosphatase: HT578_00840, HT578_12505.
- Inositol 1-phosphate => myo-Inositol. Inositol 1-phosphate + H2O <=> myo-Inositol + Orthophosphate (R01185, EC 3.1.3.25). Catalysed by myo-inositol-1(or 4)-monophosphatase: HT578_00840, HT578_12505.
- 3-Oxopropanoate => Acetyl-CoA. 3-Oxopropanoate + CoA + NAD+ <=> Acetyl-CoA + CO2 + NADH + H+ (R00705, EC 1.2.1.18, 1.2.1.27). Catalysed by malonate-semialdehyde dehydrogenase (acetylating) / methylmalonate-semialdehyde dehydrogenase: HT578_17955, HT578_19955.
- 3-Oxopropanoate => Acetyl-CoA. 3-Oxopropanoate + CoA + NADP+ <=> Acetyl-CoA + CO2 + NADPH + H+ (R00706, EC 1.2.1.18). Catalysed by malonate-semialdehyde dehydrogenase (acetylating) / methylmalonate-semialdehyde dehydrogenase: HT578_17955, HT578_19955.
- Glycerone phosphate => D-Glyceraldehyde 3-phosphate. D-Glyceraldehyde 3-phosphate <=> Glycerone phosphate (R01015, EC 5.3.1.1). Catalysed by triosephosphate isomerase (TIM): HT578_02795.
- myo-Inositol 4-phosphate => myo-Inositol. myo-Inositol 4-phosphate + H2O <=> myo-Inositol + Orthophosphate (R01186, EC 3.1.3.25). Catalysed by myo-inositol-1(or 4)-monophosphatase: HT578_00840, HT578_12505.
